Organism: Ophiocordyceps sinensis. Proteins placed by automatic annotation (unreviewed entries).

Member: sulfate adenylyltransferase (EC 2.7.7.4); adenylyl-sulfate kinase (EC 2.7.1.25). Genes: MET3 (G6O67_002066, A0A8H4V6T8)
  sulfate + ATP + H(+) = adenosine 5'-phosphosulfate + diphosphate [RHEA:18133]
  adenosine 5'-phosphosulfate + ATP = 3'-phosphoadenylyl sulfate + ADP + H(+) [RHEA:24152]

Pathway: sulfate assimilation (sulfur metabolism) in Ophiocordyceps sinensis.
